Urea degradation in Microdochium bolleyi

Class: Nitrogen metabolism. Proteins placed by automatic annotation (unreviewed entries).

Sub-pathway: CO(2) and NH(3) from urea (urease route)
Step 1 of 1: urease (EC 3.5.1.5). Genes: Micbo1qcDRAFT_66128 (A0A136J2Z6)
  urea + 2 H2O + H(+) = hydrogencarbonate + 2 NH4(+) [RHEA:20557]
